C5-Branched dibasic acid metabolism - Vreelandella venusta MA-ZP17-13
KEGG pathway hvn00660
Organism: Vreelandella venusta MA-ZP17-13 (Prokaryotes > Bacteria > other Gammaproteobacteria > Vreelandella)
The steps and any description are KEGG's general ones. This genome's genes are matched to them by orthology.
Class: Metabolism > Carbohydrate metabolism

Isoleucine biosynthesis, pyruvate => 2-oxobutanoate (module M00535, partly present):
1. Pyruvate => (R)-2-Methylmalate. Reaction R07399. No gene is listed for this step.
2. (R)-2-Methylmalate <=> 2-Methylmaleate. (R)-2-Methylmalate <=> 2-Methylmaleate + H2O (R03896, EC 4.2.1.35). Catalysed by 3-isopropylmalate/(R)-2-methylmalate dehydratase large subunit: leuC (EI420_08360); 3-isopropylmalate/(R)-2-methylmalate dehydratase small subunit: leuD (EI420_08365).
3. 2-Methylmaleate <=> D-erythro-3-Methylmalate. 2-Methylmaleate + H2O <=> D-erythro-3-Methylmalate (R03898, EC 4.2.1.35). Catalysed by 3-isopropylmalate/(R)-2-methylmalate dehydratase large subunit: leuC; 3-isopropylmalate/(R)-2-methylmalate dehydratase small subunit: leuD.
4. D-erythro-3-Methylmalate <=> 2-Oxobutanoate. 2-Oxobutanoate + CO2 + NADH + H+ <=> D-erythro-3-Methylmalate + NAD+ (R00994, EC 1.1.1.85). Catalysed by 3-isopropylmalate dehydrogenase: leuB (EI420_08370).

Further reactions:
- Pyruvate => (S)-2-Acetolactate. (S)-2-Acetolactate + CO2 <=> 2 Pyruvate (R00226, EC 2.2.1.6). Catalysed by acetolactate synthase I/II/III large subunit: EI420_17085, EI420_17345; acetolactate synthase I/III small subunit: ilvN (EI420_17080).
- Itaconate <=> Itaconyl-CoA. ATP + Itaconate + CoA <=> ADP + Orthophosphate + Itaconyl-CoA (R02404, EC 6.2.1.5). Catalysed by succinyl-CoA synthetase alpha subunit: sucD (EI420_05525); succinyl-CoA synthetase beta subunit: EI420_05520.
